Protein biosynthesis > ribosome biogenesis > small ribosomal subunit (SSU) > SSU proteome > component RPS23
Schrenkiella parvula, MapMan bin assignment (PLAZA 5.0)

Identifier: 17.1.3.1.24
Parent bin: Protein biosynthesis > ribosome biogenesis > small ribosomal subunit (SSU) > SSU proteome

Genes assigned to this bin (2):
- Sp6g39680
- Sp3g08020
